# Pentose phosphate pathway - Tenacibaculum jejuense
KEGG pathway tje00030
Organism: Tenacibaculum jejuense (Prokaryotes > Bacteria > Bacteroidota > Tenacibaculum)
Genes are placed on KEGG's reference pathway by orthology. The organism may not use every step.
Class: Metabolism > Carbohydrate metabolism

Pentose phosphate pathway, non-oxidative phase, fructose-6P => ribose-5P (module M00007, complete in this genome)
1) D-Fructose 6-phosphate + D-Glyceraldehyde 3-phosphate <=> D-Erythrose 4-phosphate + D-Xylulose 5-phosphate (R01067, EC 2.2.1.1). Catalysed by transketolase: tktC (TJEJU_2032), tktA (TJEJU_2380).
2) D-Erythrose 4-phosphate + D-Fructose 6-phosphate <=> Sedoheptulose 7-phosphate + D-Glyceraldehyde 3-phosphate. Sedoheptulose 7-phosphate + D-Glyceraldehyde 3-phosphate <=> D-Erythrose 4-phosphate + D-Fructose 6-phosphate (R08575, EC 2.2.1.2). Catalysed by transaldolase: tal (TJEJU_3317).
3) Sedoheptulose 7-phosphate + D-Glyceraldehyde 3-phosphate <=> D-Ribose 5-phosphate + D-Xylulose 5-phosphate (R01641, EC 2.2.1.1). Catalysed by transketolase: tktC, tktA.
4) D-Xylulose 5-phosphate <=> D-Ribulose 5-phosphate. D-Ribulose 5-phosphate <=> D-Xylulose 5-phosphate (R01529, EC 5.1.3.1). Catalysed by ribulose-phosphate 3-epimerase: rpe (TJEJU_1011).
5) D-Ribulose 5-phosphate <=> D-Ribose 5-phosphate. D-Ribose 5-phosphate <=> D-Ribulose 5-phosphate (R01056, EC 5.3.1.6). Catalysed by ribose 5-phosphate isomerase B: rpiB (TJEJU_4165).

Pentose phosphate pathway (Pentose phosphate cycle) (module M00004, partly present)
1) beta-D-Glucose 6-phosphate => D-Glucono-1,5-lactone 6-phosphate. Reaction R02736 or R10907. No gene is listed for this step.
2) D-Glucono-1,5-lactone 6-phosphate => 6-Phospho-D-gluconate. Reaction R02035. No gene is listed for this step.
3) 6-Phospho-D-gluconate => D-Ribulose 5-phosphate. 6-Phospho-D-gluconate + NADP+ <=> D-Ribulose 5-phosphate + CO2 + NADPH + H+ (R01528, EC 1.1.1.44). Catalysed by 6-phosphogluconate dehydrogenase: idnK_gnd (TJEJU_2840). Alternatively: 6-Phospho-D-gluconate + NAD+ <=> D-Ribulose 5-phosphate + CO2 + NADH + H+ (R10221, EC 1.1.1.343). Catalysed by 6-phosphogluconate dehydrogenase: idnK_gnd.
4) D-Ribulose 5-phosphate <=> D-Xylulose 5-phosphate. Reaction R01529 (rpe), as in step 4 of module M00007.
5) From the product of step 3: D-Ribulose 5-phosphate <=> D-Ribose 5-phosphate. Reaction R01056 (rpiB), as in step 5 of module M00007.
6) D-Ribose 5-phosphate + D-Xylulose 5-phosphate <=> Sedoheptulose 7-phosphate + D-Glyceraldehyde 3-phosphate. Reaction R01641 (tktC, tktA), as in step 3 of module M00007.
7) Sedoheptulose 7-phosphate + D-Glyceraldehyde 3-phosphate <=> D-Erythrose 4-phosphate + D-Fructose 6-phosphate. Reaction R08575 (tal), as in step 2 of module M00007.
8) D-Erythrose 4-phosphate + D-Xylulose 5-phosphate <=> D-Fructose 6-phosphate + D-Glyceraldehyde 3-phosphate. Reaction R01067 (tktC, tktA), as in step 1 of module M00007.
9) D-Fructose 6-phosphate <=> alpha-D-Glucose 6-phosphate. alpha-D-Glucose 6-phosphate <=> D-Fructose 6-phosphate (R13199, EC 5.3.1.9). Catalysed by glucose-6-phosphate isomerase: pgi (TJEJU_3962).
10) alpha-D-Glucose 6-phosphate <=> beta-D-Glucose 6-phosphate (R02739, EC 5.3.1.9). Catalysed by glucose-6-phosphate isomerase: pgi.

Formaldehyde assimilation, ribulose monophosphate pathway (module M00345, partly present)
1) D-Ribulose 5-phosphate + Formaldehyde <=> D-arabino-Hex-3-ulose 6-phosphate. Reaction R05338. No gene is listed for this step.
2) D-arabino-Hex-3-ulose 6-phosphate <=> D-Fructose 6-phosphate. Reaction R05339. No gene is listed for this step.
3) D-Fructose 6-phosphate => D-Fructose 1,6-bisphosphate. ATP + D-Fructose 6-phosphate <=> ADP + D-Fructose 1,6-bisphosphate (R00756, EC 2.7.1.11). Catalysed by 6-phosphofructokinase 1: pfkA (TJEJU_1333).
4) D-Fructose 1,6-bisphosphate <=> D-Glyceraldehyde 3-phosphate. D-Fructose 1,6-bisphosphate <=> Glycerone phosphate + D-Glyceraldehyde 3-phosphate (R01068, EC 4.1.2.13). Catalysed by fructose-bisphosphate aldolase, class II: fbaA (TJEJU_3702).

Further reactions
- 2-Dehydro-3-deoxy-6-phospho-D-gluconate <=> D-Glyceraldehyde 3-phosphate + Pyruvate (R05605, EC 4.1.2.14). Catalysed by 2-dehydro-3-deoxyphosphogluconate aldolase / (4S)-4-hydroxy-2-oxoglutarate aldolase: kdgA (TJEJU_2484), dgoA (TJEJU_2913), TJEJU_2950.
- D-Ribose 5-phosphate <=> 5-Phospho-alpha-D-ribose 1-diphosphate. ATP + D-Ribose 5-phosphate <=> AMP + 5-Phospho-alpha-D-ribose 1-diphosphate (R01049, EC 2.7.6.1). Catalysed by ribose-phosphate pyrophosphokinase: prsA (TJEJU_2465), prs (TJEJU_4085).
- 2-Dehydro-3-deoxy-D-gluconate => 2-Dehydro-3-deoxy-6-phospho-D-gluconate. ATP + 2-Dehydro-3-deoxy-D-gluconate <=> ADP + 2-Dehydro-3-deoxy-6-phospho-D-gluconate (R01541, EC 2.7.1.45). Catalysed by 2-dehydro-3-deoxygluconokinase: kdgK2 (TJEJU_2485), kdgK (TJEJU_2951).
- D-Fructose 1,6-bisphosphate => D-Fructose 6-phosphate. D-Fructose 1,6-bisphosphate + H2O <=> D-Fructose 6-phosphate + Orthophosphate (R00762, EC 3.1.3.11). Catalysed by fructose-1,6-bisphosphatase I: fbp (TJEJU_3825).
- alpha-D-Glucose 6-phosphate <=> beta-D-Fructose 6-phosphate (R02740, EC 5.3.1.9). Catalysed by glucose-6-phosphate isomerase: pgi.
- alpha-D-Ribose 1-phosphate <=> D-Ribose 5-phosphate (R01057, EC 5.4.2.2). Catalysed by phosphoglucomutase: pgcA (TJEJU_1973).

Modules complete in this genome
- PRPP biosynthesis, ribose-5P => PRPP (M00005)
- Pentose phosphate pathway, non-oxidative phase, fructose-6P => ribose-5P (M00007)
